Roseitalea-porphyridii (paromita98/RECONSTRUCTION-OF-GENOME-SCALE-METABOLIC-MODEL): icosapentaenoate biosynthesis II (6-desaturase, mammals)
Organism: Roseitalea porphyridii
33 reactions.

- ATP + CoA + Butyrate -> PPi + H+ + AMP + Butyryl-CoA in the cytosol. Butanoate:CoA ligase (AMP-forming) (EC 6.2.1.3), no gene assigned.
- ATP + CoA + Palmitate -> PPi + H+ + AMP + Palmitoyl-CoA in the cytosol. Palmitate:CoA ligase (AMP-forming) (EC 6.2.1.3), no gene assigned.
- ATP + CoA + fa1 -> PPi + AMP + fa1coa in the cytosol. FACOAL140(ISO) (EC 6.2.1.3), no gene assigned.
- ATP + CoA + fa4 -> PPi + AMP + fa4coa in the cytosol. FACOAL150(anteiso) (EC 6.2.1.3), no gene assigned.
- ATP + CoA + fa3 -> PPi + AMP + fa3coa in the cytosol. FACOAL150(ISO) (EC 6.2.1.3), no gene assigned.
- ATP + CoA + fa6 -> PPi + AMP + fa6coa in the cytosol. FACOAL160(ISO) (EC 6.2.1.3), no gene assigned.
- ATP + CoA + fa12 -> PPi + AMP + fa12coa in the cytosol. FACOAL170(anteiso) (EC 6.2.1.3), no gene assigned.
- ATP + CoA + fa11 -> PPi + AMP + fa11coa in the cytosol. FACOAL170(ISO) (EC 6.2.1.3), no gene assigned.
- ATP + CoA + Myristic acid -> PPi + H+ + AMP + Myristoyl-CoA in the cytosol. acyl-coenzyme A ligase (EC 6.2.1.3), no gene assigned.
- ATP [cytosol] + CoA [cytosol] + H+ [extracellular space] + Decanoate [extracellular space] -> PPi [cytosol] + 2 H+ [cytosol] + AMP [cytosol] + Decanoyl-CoA [cytosol]. fatty-acid-CoA ligase (decanoate transport via vectoral Co-A coupling) (EC 6.2.1.3), no gene assigned.
- ATP [cytosol] + CoA [cytosol] + H+ [extracellular space] + ddca [extracellular space] -> PPi [cytosol] + 2 H+ [cytosol] + AMP [cytosol] + Lauroyl-CoA [cytosol]. fatty-acid-CoA ligase (dodecanoate transport via vectoral Co-A coupling) (EC 6.2.1.3), no gene assigned.
- ATP [cytosol] + CoA [cytosol] + H+ [extracellular space] + Myristic acid [extracellular space] -> PPi [cytosol] + 2 H+ [cytosol] + AMP [cytosol] + Myristoyl-CoA [cytosol]. fatty-acid-CoA ligase (tetradecanoate transport via vectoral Co-A coupling) (EC 6.2.1.3), no gene assigned.
- ATP [cytosol] + CoA [cytosol] + H+ [extracellular space] + tetradecenoate [extracellular space] -> PPi [cytosol] + H+ [cytosol] + AMP [cytosol] + Tetradecenoyl-CoA [cytosol]. fatty-acid-CoA ligase (tetradecenoate transport via vectoral Co-A coupling) (EC 6.2.1.3), no gene assigned.
- ATP [cytosol] + CoA [cytosol] + H+ [extracellular space] + Palmitate [extracellular space] -> PPi [cytosol] + 2 H+ [cytosol] + AMP [cytosol] + Palmitoyl-CoA [cytosol]. fatty-acid-CoA ligase (hexadecanoate transport via vectoral Co-A coupling) (EC 6.2.1.3), no gene assigned.
- ATP [cytosol] + CoA [cytosol] + H+ [extracellular space] + hexadecenoate [extracellular space] -> PPi [cytosol] + H+ [cytosol] + AMP [cytosol] + Hexadecenoyl-CoA [cytosol]. fatty-acid-CoA ligase (hexadecenoate transport via vectoral Co-A coupling) (EC 6.2.1.3), no gene assigned.
- ATP [cytosol] + CoA [cytosol] + H+ [extracellular space] + ocdca [extracellular space] -> PPi [cytosol] + 2 H+ [cytosol] + AMP [cytosol] + strcoa [cytosol]. fatty-acid-CoA ligase (octadecanoate transport via vectoral Co-A coupling) (EC 6.2.1.3), no gene assigned.
- ATP [cytosol] + CoA [cytosol] + H+ [extracellular space] + octadecenoate [extracellular space] -> PPi [cytosol] + H+ [cytosol] + AMP [cytosol] + Octadecenoyl-CoA [cytosol]. fatty-acid-CoA ligase (octadecenoate transport via vectoral Co-A coupling) (EC 6.2.1.3), no gene assigned.
- ATP [cytosol] + CoA [cytosol] + H+ [extracellular space] + Hexanoate [extracellular space] -> PPi [cytosol] + 2 H+ [cytosol] + AMP [cytosol] + Hexanoyl-CoA [cytosol]. fatty-acid-CoA ligase (hexanoate transport via vectoral Co-A coupling) (EC 6.2.1.3), no gene assigned.
- ATP [cytosol] + CoA [cytosol] + H+ [extracellular space] + octanoate [extracellular space] -> PPi [cytosol] + 2 H+ [cytosol] + AMP [cytosol] + Octanoyl-CoA [cytosol]. fatty-acid-CoA ligase (octanoate transport via vectoral Co-A coupling) (EC 6.2.1.3), no gene assigned.
- ATP + CoA + octanoate -> PPi + H+ + AMP + Octanoyl-CoA in the cytosol. octanoyl-CoA ligase (EC 6.2.1.3), no gene assigned.
- ATP + CoA + octadecynoate -> PPi + AMP + Octadecynoyl-CoA in the cytosol. fatty-acid--CoA ligase (octadecynoate) (EC 6.2.1.3), no gene assigned.
- ATP + CoA + ocdca -> PPi + H+ + AMP + strcoa in the cytosol. acyl-coenzyme A ligase (EC 6.2.1.3), no gene assigned.
- ATP + CoA + ddca -> PPi + H+ + AMP + Lauroyl-CoA in the cytosol. acyl-coenzyme A ligase (EC 6.2.1.3), no gene assigned.
- ATP + CoA + Decanoate -> PPi + H+ + AMP + Decanoyl-CoA in the cytosol. fatty-acid--CoA ligase (decanoate), peroxisomal (EC 6.2.1.3), no gene assigned.
- ATP + CoA + Fatty acid (Iso-C16:1) <-> PPi + H+ + AMP + Iso-C16:1 CoA in the cytosol. fatty-acid--CoA ligase (Iso-C16:1) (EC 6.2.1.3), no gene assigned.
- ATP + CoA + Fatty acid (Anteiso-C17:1) <-> PPi + H+ + AMP + Anteiso-C17:1 CoA in the cytosol. fatty-acid--CoA ligase (anteiso-C17:1) (EC 6.2.1.3), no gene assigned.
- ATP + CoA + Fatty acid (Iso-C17:1) <-> PPi + H+ + AMP + Iso-C17:1 CoA in the cytosol. fatty-acid--CoA ligase (Iso-C17:1) (EC 6.2.1.3), no gene assigned.
- ATP + CoA + fa1 -> PPi + AMP + Iso-C14:0 CoA in the cytosol. fatty-acid--CoA ligase (Iso-C14:0) (EC 6.2.1.3), no gene assigned.
- ATP + CoA + fa4 -> PPi + AMP + Anteiso-C15:0 CoA in the cytosol. fatty-acid--CoA ligase (anteiso-C15:0) (EC 6.2.1.3), no gene assigned.
- ATP + CoA + fa3 -> PPi + AMP + Iso-C15:0 CoA in the cytosol. fatty-acid--CoA ligase (Iso-C15:0) (EC 6.2.1.3), no gene assigned.
- ATP + CoA + fa6 -> PPi + AMP + Iso-C16:0 CoA in the cytosol. fatty-acid--CoA ligase (Iso-C16:0) (EC 6.2.1.3), no gene assigned.
- ATP + CoA + fa11 -> PPi + AMP + Iso-C17:0 CoA in the cytosol. fatty-acid--CoA ligase (Iso-C17:0) (EC 6.2.1.3), no gene assigned.
- ATP + CoA + Oleate -> PPi + H+ + AMP + cis-octadec-9-enoyl-coa in the cytosol. acyl coa transferase (c18:1(c9)) (EC 6.2.1.3), no gene assigned.